L-leucine degradation in Gossypium mustelinum

Class: Amino-acid degradation. Proteins placed by automatic annotation (unreviewed entries).

Sub-pathway: (S)-3-hydroxy-3-methylglutaryl-CoA from 3-isovaleryl-CoA
Step 2 of 3: methylcrotonoyl-CoA carboxylase (EC 6.4.1.4). Genes: E1A91_D12G025200v1 (A0A5D2S8N9), E1A91_A12G024500v1 (A0A5D2WPM1)
  3-methylbut-2-enoyl-CoA + hydrogencarbonate + ATP = 3-methyl-(2E)-glutaconyl-CoA + ADP + phosphate + H(+) [RHEA:13589]
